PHAs Metabolism in Anaplasma phagocytophilum str HZ
Subsystem of EMBL GEMs Anaplasma phagocytophilum str HZ, a genome-scale metabolic model of Anaplasma phagocytophilum str HZ. It holds 10 reactions and 1 gene.
The model file names no subsystems; reactions are grouped by the subsystem or pathway that their identifiers have in BiGG, VMH, KEGG or MetaCyc, so a group may be only a fragment of its pathway.

- (R)-3-Hydroxydecanoyl-[acyl-carrier protein] + CoA ⇌ Acyl carrier protein + (R)-Hydroxydecanoyl-CoA in the cytosol. 3 Hydroxyacyl ACPCoA Transacylase, no gene assigned.
- (R)-3-Hydroxydodecanoyl-[acyl-carrier protein] + CoA ⇌ Acyl carrier protein + (R)-3-Hydroxydodecanoyl-CoA in the cytosol. 3 Hydroxyacyl ACPCoA Transacylase, no gene assigned.
- (R)-3-Hydroxytetradecanoyl-[acyl-carrier protein] + CoA ⇌ Acyl carrier protein + (R)-3-hydroxytetradecanoyl-coa in the cytosol. 3 Hydroxyacyl ACPCoA Transacylase, no gene assigned.
- (R)-3-Hydroxyhexanoyl-[acyl-carrier protein] + CoA ⇌ Acyl carrier protein + (R)-Hydroxyhexanoyl-CoA in the cytosol. 3 Hydroxyacyl ACPCoA Transacylase, no gene assigned.
- (R)-3-Hydroxyoctanoyl-[acyl-carrier protein] + CoA ⇌ Acyl carrier protein + (R)-Hydroxyoctanoyl-CoA in the cytosol. 3 Hydroxyacyl ACPCoA Transacylase, no gene assigned.
- 3-Oxooctanoyl-CoA + H+ + NADPH ⇌ NADP+ + (R)-Hydroxyoctanoyl-CoA in the cytosol. 3R  3 Hydroxyacyl CoANADP oxidoreductase (EC 1.1.1.36), encoded by WP_011450771.1.
- 3-Oxohexanoyl-CoA + H+ + NADPH ⇌ NADP+ + (R)-Hydroxyhexanoyl-CoA in the cytosol. 3R  3 Hydroxyacyl CoANADP oxidoreductase (EC 1.1.1.36), encoded by WP_011450771.1.
- 3-Oxotetradecanoyl-CoA + H+ + NADPH ⇌ NADP+ + (R)-3-hydroxytetradecanoyl-coa in the cytosol. 3R  3 Hydroxyacyl CoANADP oxidoreductase (EC 1.1.1.36), encoded by WP_011450771.1.
- 3-Oxododecanoyl-CoA + H+ + NADPH ⇌ NADP+ + (R)-3-Hydroxydodecanoyl-CoA in the cytosol. R  Hydroxyacyl CoANADP oxidoreductase, encoded by WP_011450771.1.
- 3-Oxodecanoyl-CoA + H+ + NADPH ⇌ NADP+ + (R)-Hydroxydecanoyl-CoA in the cytosol. 3R  3 Hydroxyacyl CoANADP oxidoreductase (EC 1.1.1.36), encoded by WP_011450771.1.